Cysteine Metabolism in Immundisolibacter cernigliae TR3 2
Subsystem of EMBL GEMs Immundisolibacter cernigliae TR3 2, a genome-scale metabolic model of Immundisolibacter cernigliae TR3 2. It holds 11 reactions and 18 genes.
The model file names no subsystems; reactions are grouped by the subsystem or pathway that their identifiers have in BiGG, VMH, KEGG or MetaCyc, so a group may be only a fragment of its pathway.

- Cys-Gly + H2O → L-Cysteine + Glycine in the cytosol. Alanyl aminopeptidase (cys-gly) (EC 3.4.13.18), encoded by WP_068802275.1 or WP_068802484.1 or WP_068802638.1.
- O-Acetyl-L-serine + Reduced thioredoxin + Thiosulfate ⇌ Acetate + L-Cysteine + H+ + Sulfite + Oxidized thioredoxin in the cytosol. Cysteine synthase  Thiosulfate (EC 2.5.1.47, 2.5.1.49, 4.2.99.8), no gene assigned.
- L-Cysteine → L-Alanine + Sulfur in the cytosol. Cysteine desulfurase, encoded by WP_068802275.1.
- ATP + GTP + H2O + Sulfate → Adenosine 5'-phosphosulfate + GDP + Phosphate + Diphosphate in the cytosol. Sulfate adenyltransferase (EC 2.7.7.4), encoded by WP_068805615.1 or (WP_068804000.1 and WP_068804002.1).
- Adenosine 5'-phosphosulfate + ATP → ADP + H+ + 3'-Phosphoadenylyl sulfate in the cytosol. Adenylyl-sulfate kinase (EC 2.7.1.25), encoded by WP_068802605.1.
- 3'-Phosphoadenylyl sulfate + Reduced thioredoxin → 2 H+ + Adenosine 3',5'-bisphosphate + Sulfite + Oxidized thioredoxin in the cytosol. Phosphoadenylyl-sulfate reductase (thioredoxin) (EC 1.8.4.8), encoded by WP_068803211.1 or WP_068806441.1.
- H2O + Adenosine 3',5'-bisphosphate → AMP + Phosphate in the cytosol. 3',5'-bisphosphate nucleotidase (EC 3.1.3.7), encoded by WP_068803351.1.
- Glutaredoxin (reduced) + 3'-Phosphoadenylyl sulfate → Glutaredoxin (oxidized) + 2 H+ + Adenosine 3',5'-bisphosphate + Sulfite in the cytosol. Phosphoadenylyl-sulfate reductase (glutaredoxin) (EC 1.8.4.8), encoded by WP_068802745.1 or WP_068807727.1.
- Acetyl-CoA + L-Serine ⇌ O-Acetyl-L-serine + Coenzyme A in the cytosol. Serine O-acetyltransferase (EC 2.3.1.30), encoded by WP_068807135.1 or WP_083214966.1.
- O-Acetyl-L-serine + Hydrogen sulfide → Acetate + L-Cysteine + H+ in the cytosol. Cysteine synthase (EC 2.5.1.65), encoded by WP_068802647.1 or WP_068802718.1 or WP_068805386.1.
- O-Acetyl-L-serine + Thiosulfate → Acetate + S-Sulfo-L-cysteine in the cytosol. O-acetyl-L-serine sulfhydrylase (EC 2.5.1.47), encoded by WP_083214819.1.

Genes: WP_068802605.1, WP_068802275.1, WP_068802484.1, WP_068802638.1, WP_068803351.1, WP_068802647.1, WP_068802718.1, WP_068805386.1, WP_068803211.1, WP_068806441.1, WP_068802745.1, WP_068807727.1, WP_068805615.1, WP_068804000.1, WP_068804002.1, WP_068807135.1, WP_083214966.1, WP_083214819.1